Organism: Beta vulgaris subsp. vulgaris
Source: MapMan bin assignment (MapMan store resource 534)

Genes assigned to this bin (1):
- alg63328.1

MapMan bin: Protein biosynthesis > organelle machinery > plastidial ribosome biogenesis > large ribosomal subunit proteome > component uL22c
Identifier: 17.6.2.2.20
Parent bin: Protein biosynthesis > organelle machinery > plastidial ribosome biogenesis > large ribosomal subunit proteome
